Pyrimidine metabolism in Nocardioides alkalitolerans DSM 16699
Subsystem of EMBL GEMs Nocardioides alkalitolerans DSM 16699, a genome-scale metabolic model of Nocardioides alkalitolerans DSM 16699. It holds 3 reactions and 2 genes.
The model file names no subsystems; reactions are grouped by the subsystem or pathway that their identifiers have in BiGG, VMH, KEGG or MetaCyc, so a group may be only a fragment of its pathway.

- CTP + H+ + H2O -> Ammonium + UTP in the cytosol. DCTP deaminase (EC 3.5.4.13), encoded by WP_028474215.1.
- Cytidine + ITP -> CMP + H+ + IDP in the cytosol. ITP:cytidine 5'-phosphotransferase (EC 2.7.1.48), encoded by WP_043644732.1.
- ITP + Uridine -> H+ + IDP + UMP in the cytosol. Uridine kinase (ITP:Uridine) (EC 2.7.1.48), encoded by WP_043644732.1.